Polypeptide chain elongation in Verticillium longisporum

Class: Protein biosynthesis. Proteins placed by automatic annotation (unreviewed entries).

Member. Genes: BN1708_009242 (A0A0G4KGG2), BN1708_007465 (A0A0G4MTS1)
  ATP + H2O = ADP + phosphate + H(+) [RHEA:13065]
Other members. Genes: MEF1 (BN1708_014322, A0A0G4LUZ2), MEF1 (BN1708_014394, A0A0G4LX85)
